External stimuli response > symbiont > symbiosis signalling pathway > LysM receptor kinase (NFR1/LYK3)
Tarenaya hassleriana, MapMan bin assignment (PLAZA 5.0)

Identifier: 26.10.1.1
Parent bin: External stimuli response > symbiont > symbiosis signalling pathway

Genes assigned to this bin (2):
- THA.LOC104801645
- THA.LOC104819814
